Organism: Homo sapiens
Evidence: text mining, prediction, high-throughput screens or automatic expansion of pathway diagrams; not curated as such by hand

Text-mined or predicted regulation:
Transcription factors without a cited paper, each regulates transcription of [this gene product]: CTCF, ETS1 [PAZAR, DoRothEA confidence D]

Target: DNAH10OS
Identifier: P0CZ25
Protein name: Uncharacterized protein DNAH10OS